Protein degradation > peptidase families > serine-type peptidase activities > chloroplast Clp-type protease complex
Chondrus crispus, MapMan bin assignment (Mercator4 X4, Ensembl Plants 39)

Identifier: 19.5.2.5
Parent bin: Protein degradation > peptidase families > serine-type peptidase activities
Child terms with annotated genes: Protein degradation > peptidase families > serine-type peptidase activities > chloroplast Clp-type protease complex > ClpP1/3-6 proteolytic core component (3); Protein degradation > peptidase families > serine-type peptidase activities > chloroplast Clp-type protease complex > ClpR non-proteolytic core component (1); Protein degradation > peptidase families > serine-type peptidase activities > chloroplast Clp-type protease complex > ClpC chaperone component (1)

Protein degradation > peptidase families > serine-type peptidase activities > chloroplast Clp-type protease complex > ClpP1/3-6 proteolytic core component (3):
- CHC_T00008562001 (ATP-dependent Clp protease proteolytic subunit)
- CHC_T00008566001 (ATP-dependent Clp protease proteolytic subunit)
- CHC_T00008948001 (ATP-dependent Clp protease proteolytic subunit)

Protein degradation > peptidase families > serine-type peptidase activities > chloroplast Clp-type protease complex > ClpR non-proteolytic core component (1):
CHC_T00008800001

Protein degradation > peptidase families > serine-type peptidase activities > chloroplast Clp-type protease complex > ClpC chaperone component (1):
clpC
